Pathway: ErbB signaling pathway - Crocuta crocuta (spotted hyena)
KEGG pathway ccru04012
Organism: Crocuta crocuta (spotted hyena) (Eukaryotes > Animals > Mammals > Carnivora)
Genes are placed on KEGG's reference pathway by orthology. The organism may not use every step.
Only part of this genome's gene assignments is listed here.
Class: Environmental Information Processing > Signal transduction

[Interactions and regulation (reference wiring, genes placed by orthology)]
EGF activates EGFR.
EGFR activates PLCG1/PLCG2, STAT5A/144243970 [STAT5B], CRKL/CRK and SHC1 group (SHC1, SHC2, SHC3, SHC4) by phosphorylation.
EGFR activates SRC and GRB2.
PLCG1/PLCG2 is linked to CAMK2D group (CAMK2D, CAMK2B, CAMK2A, CAMK2G) via D-myo-Inositol 1,4,5-trisphosphate.
PLCG1/PLCG2 is linked to PRKCA/PRKCB/PRKCG via Diacylglycerol.
SRC activates PTK2 by phosphorylation.
CRKL/CRK activates ABL1/ABL2.
SHC1 group activates GRB2.
GRB2 activates SOS2/SOS1.
SOS2/SOS1 activates HRAS/KRAS/NRAS.
HRAS/KRAS/NRAS activates BRAF/RAF1/ARAF.
BRAF/RAF1/ARAF activates MAP2K1/MAP2K2 by phosphorylation.
MAP2K1/MAP2K2 activates MAPK1/MAPK3 by phosphorylation.
MAPK1/MAPK3 activates MYC and ELK1 by phosphorylation.
GRB2 activates GAB1.
GAB1 activates PIK3CB group (PIK3CB, PIK3CD, PIK3CA, PIK3R3, PIK3R1, PIK3R2).
PIK3CB group is linked to AKT3/AKT2/AKT1 via Phosphatidylinositol-3,4,5-trisphosphate.
AKT3/AKT2/AKT1 activates MTOR by phosphorylation.
AKT3/AKT2/AKT1 inhibits BAD, GSK3B, CDKN1B and CDKN1A by phosphorylation.
MTOR activates RPS6KB1/RPS6KB2 by phosphorylation.
MTOR inhibits EIF4EBP1 by phosphorylation.
EGFR activates PLCG1/PLCG2, CBL, STAT5A/144243970 [STAT5B] and CRKL/CRK by phosphorylation.
EGFR activates SRC and GRB2.
AREG activates EGFR.
HBEGF activates EGFR and ERBB4.
ERBB4 activates SHC1 group by phosphorylation.
ERBB4 activates GRB2 and PIK3CB group.
ERBB4 activates STAT5A/144243970 [STAT5B] by phosphorylation.
EREG activates EGFR and ERBB4.
ERBB2 activates SHC1 group by phosphorylation.
ERBB2 activates GRB2.
PAK2/PAK3/PAK6 acts indirectly on MAP2K4/MAP2K7.
MAP2K4/MAP2K7 activates MAPK9/MAPK8/MAPK10 by phosphorylation.
MAPK9/MAPK8/MAPK10 activates JUN and ELK1 by phosphorylation.
NRG2 activates ERBB3 and ERBB4.
ERBB3 activates PIK3CB group.
The complex of ERBB3 + ERBB2 activates SHC1 group by phosphorylation.
The complex of ERBB3 + ERBB2 activates GRB2.
NRG3 activates ERBB4.
The complex of ERBB4 + ERBB2 activates SHC1 group by phosphorylation.
The complex of ERBB4 + ERBB2 activates GRB2 and PIK3CB group.

[Genes]
PIK3CB (144225483): phosphatidylinositol-4,5-bisphosphate 3-kinase catalytic subunit alpha/beta/delta [K00922; EC 2.7.1.153]
PIK3CD (144231399): phosphatidylinositol-4,5-bisphosphate 3-kinase catalytic subunit alpha/beta/delta [K00922; EC 2.7.1.153]
PIK3CA (144236923): phosphatidylinositol-4,5-bisphosphate 3-kinase catalytic subunit alpha/beta/delta [K00922; EC 2.7.1.153]
PLCG1 (144243748): phosphatidylinositol phospholipase C, gamma-1 [K01116; EC 3.1.4.11]
BAD (144227929): Bcl-2-antagonist of cell death [K02158]
PIK3R3 (144221580): phosphoinositide-3-kinase regulatory subunit alpha/beta/delta [K02649]
PIK3R1 (144239466): phosphoinositide-3-kinase regulatory subunit alpha/beta/delta [K02649]
PIK3R2 (144242202): phosphoinositide-3-kinase regulatory subunit alpha/beta/delta [K02649]
PRKCA (144244983): classical protein kinase C alpha type [K02677; EC 2.7.11.13]
HRAS (144239339): GTPase HRas [K02833]
GSK3B (144242007): glycogen synthase kinase 3 beta [K03083; EC 2.7.11.26]
SOS2 (144229239): son of sevenless [K03099]
SOS1 (144231699): son of sevenless [K03099]
EGF (144243413): epidermal growth factor [K04357]
EGFR (144232991): epidermal growth factor receptor [K04361; EC 2.7.10.1]
GRB2 (144223636): growth factor receptor-bound protein 2 [K04364]
BRAF (144245731): B-Raf proto-oncogene serine/threonine-protein kinase [K04365; EC 2.7.11.1]
RAF1 (144221159): RAF proto-oncogene serine/threonine-protein kinase [K04366; EC 2.7.11.1]
MAP2K1 (144217272): mitogen-activated protein kinase kinase 1 [K04368; EC 2.7.12.2]
MAP2K2 (144216943): mitogen-activated protein kinase kinase 2 [K04369; EC 2.7.12.2]
MAPK1 (144216498): mitogen-activated protein kinase 1/3 [K04371; EC 2.7.11.24]
MAPK3 (144228564): mitogen-activated protein kinase 1/3 [K04371; EC 2.7.11.24]
ELK1 (144230547): ETS domain-containing protein Elk-1 [K04375]
MYC (144232069): Myc proto-oncogene protein [K04377]
PAK2 (144234371): p21-activated kinase 2 [K04410; EC 2.7.11.1]
MAP2K4 (144217179): mitogen-activated protein kinase kinase 4 [K04430; EC 2.7.12.2]
MAP2K7 (144216387): mitogen-activated protein kinase kinase 7 [K04431; EC 2.7.12.2]
CRKL (144216518): C-crk adapter molecule crk [K04438]
CRK (144219738): C-crk adapter molecule crk [K04438]
MAPK9 (144216810): mitogen-activated protein kinase 8/9/10 (c-Jun N-terminal kinase) [K04440; EC 2.7.11.24]
MAPK8 (144217028): mitogen-activated protein kinase 8/9/10 (c-Jun N-terminal kinase) [K04440; EC 2.7.11.24]
MAPK10 (144232328): mitogen-activated protein kinase 8/9/10 (c-Jun N-terminal kinase) [K04440; EC 2.7.11.24]
JUN (144234782): transcription factor AP-1 [K04448]
AKT3 (144229726): RAC serine/threonine-protein kinase [K04456; EC 2.7.11.1]
AKT2 (144239761): RAC serine/threonine-protein kinase [K04456; EC 2.7.11.1]
AKT1 (144241842): RAC serine/threonine-protein kinase [K04456; EC 2.7.11.1]
CAMK2D (144224170): calcium/calmodulin-dependent protein kinase (CaM kinase) II [K04515; EC 2.7.11.17]
CAMK2B (144233014): calcium/calmodulin-dependent protein kinase (CaM kinase) II [K04515; EC 2.7.11.17]
CAMK2A (144235462): calcium/calmodulin-dependent protein kinase (CaM kinase) II [K04515; EC 2.7.11.17]
CAMK2G (144243437): calcium/calmodulin-dependent protein kinase (CaM kinase) II [K04515; EC 2.7.11.17]
RPS6KB1 (144216295): ribosomal protein S6 kinase beta [K04688; EC 2.7.11.1]
RPS6KB2 (144237705): ribosomal protein S6 kinase beta [K04688; EC 2.7.11.1]
CBL (144242091): E3 ubiquitin-protein ligase CBL [K04707; EC 2.3.2.27]
ERBB2 (144243992): receptor tyrosine-protein kinase erbB-2 [K05083; EC 2.7.10.1]
ERBB3 (144226166): receptor tyrosine-protein kinase erbB-3 [K05084; EC 2.7.10.1]
ERBB4 (144237296): receptor tyrosine-protein kinase erbB-4 [K05085; EC 2.7.10.1]
NRG2 (144235332): neuregulin 2 [K05456]
NRG3 (144216977): neuregulin 3 [K05457]
SRC (144243709): tyrosine-protein kinase Src [K05704; EC 2.7.10.2]
PTK2 (144219889): focal adhesion kinase 1 [K05725; EC 2.7.10.2]
PAK3 (144241824): p21-activated kinase 3 [K05733; EC 2.7.11.1]
PAK6 (144231980): p21-activated kinase 6 [K05735; EC 2.7.11.1]
PLCG2 (144223356): phosphatidylinositol phospholipase C, gamma-2 [K05859; EC 3.1.4.11]
SHC1 (144231560): SHC-transforming protein 1 [K06279]
ABL1 (144234973): abelson tyrosine-protein kinase 1 [K06619; EC 2.7.10.2]
CDKN1B (144225278): cyclin-dependent kinase inhibitor 1B [K06624]
CDKN1A (144224071): cyclin-dependent kinase inhibitor 1A [K06625]
MTOR (144231382): serine/threonine-protein kinase mTOR [K07203; EC 2.7.11.1]
EIF4EBP1 (144235926): eukaryotic translation initiation factor 4E binding protein 1 [K07205]
KRAS (144240285): GTPase KRas [K07827]
NRAS (144233955): GTPase NRas [K07828]
HBEGF (144235249): heparin-binding EGF-like growth factor [K08523]
ARAF (144230566): A-Raf proto-oncogene serine/threonine-protein kinase [K08845; EC 2.7.11.1]
ABL2 (144230913): abelson tyrosine-protein kinase 2 [K08887; EC 2.7.10.2]
GAB1 (144224845): GRB2-associated-binding protein 1 [K09593]
AREG (144220909): amphiregulin [K09782]
EREG (144220534): epiregulin [K09784]
STAT5A (144243969): signal transducer and activator of transcription 5A [K11223]
144243970: signal transducer and activator of transcription 5B [K11224]
SHC2 (144228690): SHC-transforming protein 2 [K17447]
SHC3 (144227660): SHC-transforming protein 3 [K17448]
SHC4 (144231752): SHC-transforming protein 4 [K17449]
PRKCB (144228651): classical protein kinase C beta type [K19662; EC 2.7.11.13]
PRKCG (144225799): classical protein kinase C gamma type [K19663; EC 2.7.11.13]
